Organism: Zea mays HP301
Source: MaizeGDB_E2P2_HP301 E2P2 pathway table (computationally predicted pathway/genome database)

Reaction steps:
1. glycine + a [glycine-cleavage complex H protein] N6-[(R)-lipoyl]-L-lysine + H+ <=> a [glycine-cleavage complex H protein] N6-aminomethyldihydrolipoyl-L-lysine + CO2 (EC 1.4.4.2)
   enzyme: glycine dehydrogenase (aminomethyl-transferring), encoded by Zm00027ab267840, Zm00027ab412660
   follows step 3
2. a [glycine-cleavage complex H protein] N6-aminomethyldihydrolipoyl-L-lysine + a tetrahydrofolate <=> a [glycine-cleavage complex H protein] N6-dihydrolipoyl-L-lysine + a 5,10-methylenetetrahydrofolate + ammonium (EC 2.1.2.10)
   enzyme: aminomethyltransferase, encoded by Zm00027ab070510
3. a [glycine-cleavage complex H protein] N6-dihydrolipoyl-L-lysine + NAD+ <=> a [glycine-cleavage complex H protein] N6-[(R)-lipoyl]-L-lysine + NADH + H+ (EC 1.8.1.4)
   enzyme: dihydrolipoyl dehydrogenase, encoded by Zm00027ab132300, Zm00027ab287540, Zm00027ab345310, Zm00027ab345620, Zm00027ab349970

Genes (8): Zm00027ab267840, Zm00027ab412660, Zm00027ab070510, Zm00027ab132300, Zm00027ab287540, Zm00027ab345310, Zm00027ab345620, Zm00027ab349970

The pathway described above is: glycine cleavage

Identifier: GLYCLEAV-PWY
Synonyms: glycine cleavage system; glycine decarboxylase complex; gcv system; glycine cleavage complex
Pathway class: Glycine Degradation
Evidence in the reference record: experimental

Summary (from the reference record of this pathway):
General Background 2-oxo acid dehydrogenase complexes convert 2-oxo acids to the corresponding acyl-CoA derivatives and produce NADH and CO2 in an irreversible reaction. Five members of this family are known at present, including the pyruvate dehydrogenase complex (PDHC), the 2-oxoglutarate dehydrogenase complex (OGDHC), the branched-chain α-keto acid dehydrogenase complex (BCDHC), the glycine cleavage complex (GDHC - this pathway), and the acetoin dehydrogenase complex (ADHC). They all function at strategic points in (usually aerobic) catabolic pathways and are subject to stringent control [PMID 9655933]. With the exception of GDHC, the 2-oxo acid dehydrogenase complexes share a common structure. They consist of three main components, namely a 2-oxo acid dehydrogenase (E1), a dihydrolipoamide acyltransferase (E2), and dihydrolipoamide dehydrogenase (E3). In Gram-positive bacteria and mitochondria, the E1 component is a heterodimer composed of two subunits, while in Gram-negative bacteria it is made of a single type of subunit. In all cases described so far, many copies of each subunit assemble to form the full complex. For example, the Escherichia coli K-12 pyruvate dehydrogenase comprises 24, 24, and 12 units of the E1, E2, and E3 components, respectively. The core of the complex is made of either 24 (Gram-negative bacteria) or 60 (mitochondria) E2 units, which contain the lipoyl active site in the form of lipoyllysine, as well as binding sites for the other two subunits. E1, which contains a thiamine diphosphate cofactor, catalyzes the binding of the 2-oxo acid to the lipoyl group of E2, which then transfers an acyl group (the nature of the acyl group depends on the particular enzyme) to coenzyme A, forming an acyl-CoA. During this transfer, the lipoyl group is reduced to dihydrolipoyl. E3 then transfers the protons to NAD, forming NADH and restoring the dihydrolipoyllysine group back to lipoyllysine. Cryoelectron microscopy of PDHC from Geobacillus stearothermophilus [PMID 12411477] and ox kidney [PMID 11752427] has revealed that the E2 inner core is surrounded by an outer shell of E1 and E3 components, with the lipoyl domains confined to the annular space between them where they must make successive journeys between the three types of active sites (E1-E3), which are physically far apart [PMID 12795594]. About This Pathway In eukaryotes the mitochondrial glycine cleavage complex (glycine decarboxylase complex) is a loosely-associated multienzyme complex that catalyzes the oxidative cleavage of glycine to carbon dioxide, ammonia, and a methylene group, in a multistep reaction (in [PMID 15791207]). The methylene group, carried by 5,10-methylenetetrahydropteroyl mono-L-glutamate, enters cellular one-carbon metabolism. In mammals, it is the primary pathway for glycine catabolism [PMID 6402507]. The glycine cleavage complex is composed of four different proteins: the P-protein (EC 1.4.4.2, glycine dehydrogenase (aminomethyl-transferring)); the T-protein (EC 2.1.2.10, aminomethyltransferase); the L-protein (EC 1.8.1.4, dihydrolipoyl dehydrogenase); and the H-protein (lipoyl-carrier protein, a non-enzyme that contains a lipoyl group that interacts successively with the three other components of the complex during the enzymatic reactions. The L-protein (also known as the E3 component) also participates in the pyruvate decarboxylation to acetyl CoA, the 2-oxoglutarate decarboxylation to succinyl-CoA, and the 2-oxoisovalerate decarboxylation to isobutanoyl-CoA multienzyme systems. In plants, this complex is known as the glycine decarboxylase complex and functions in photorespiration. Its components from the mitochondria of Pisum sativum (pea) leaf have been extensively studied [PMID 3080433] and reviewed in [PMID 11286922]. In vertebrates, the components of the glycine cleavage complex from Gallus gallus (chicken) have been well studied [PMID 1993704, 1526969, 1993703]. The glycine cleavage complex is also present in bacteria as shown here for the Escherichia coli glycine cleavage system [PMID 11495998]. In addition, components of the glycine cleavage complex have been characterized in archaea including the T-protein from Pyrococcus horikoshii [PMID 15272174] and the L-protein from halophilic archaebacteria [PMID 6426463, 8655478] (although the role of the L-protein in glycine metabolism in halophiles is unclear [PMID 8655478]). In yeast, studies have been done on the regulation of genes encoding components of the glycine cleavage complex [PMID 12702322]. In humans, non-ketotic hyperglycinemia results from deficiency-causing mutations in the genes encoding P-protein, or T-protein. This autosomal recessively inherited disorder results in accumulation of large amounts of glycine in body fluids such as plasma and cerebrospinal fluid, causing severe neurological symptoms [PMID 16450403] and in [PMID 16051266]. Mutations in gene DLD that encodes L-protein can result in lipoamide dehydrogenase deficiency, a disease with multiple physiological symptoms and significant morbidity [PMID 9934985]. Crystal structures of the components of the glycine cleavage complex have been determined from plant, animal, and bacterial sources. References include: P-protein [PMID 15791207], T-protein [PMID 15272174, 16051266], L-protein [PMID 10806386], and H-protein [PMID 10806386]. The reactions of the glycine cleavage complex are reversible, and also provide a route for glycine biosynthesis (see MetaCyc pathway glycine biosynthesis II).
